Exchange and demand reactions in Lampropedia cohaerens CT6
Subsystem of EMBL GEMs Lampropedia cohaerens CT6, a genome-scale metabolic model of Lampropedia cohaerens CT6. It holds 197 reactions.

Boundary reactions, extracellular space, both ways: D-Glucose; H2O; 2,3-diaminopropionate; H+; 2-Phosphoglycolate; L-Leucine; 3 Hydroxyphenylacetic acid; 3-Hydroxypropanoate; 3-Methylbutanoic acid; 3-Oxoadipate; L-alanine-D-glutamate-meso-2,6-diaminoheptanedioate; 4-Hydroxybenzaldehyde; 4-Hydroxyphenylacetaldehyde; L-Alanine; Chloride; L-alanine-D-glutamate-meso-2,6-diaminoheptanedioate-D-alanine; 5-Methylthio-D-ribose; L-Arabinose; 4-Aminobutanoate; Acetaldehyde; Acetate; Choline; Phosphate; O-Acetyl-L-serine; R Acetoin; Adenosine; Inosine; Ammonium; Agmatine; 2-Oxoglutarate; L-Malate; D-Alanyl-D-alanine; L-Asparagine; L-Cysteine; D-Alanine; L-Glutamine; Glycine; L-Serine; L-Threonine; L-Arginine; Cys-Gly; N-Acetyl-D-glucosamine(anhydrous)N-Acetylmuramic acid; D Arabinose; Fe3+; L-Lysine; Ornithine; L-Aspartate; Arsenite; Arsenate; Potassium; L-Proline; Methanol; Butanol; Butyrate (n-C4:0); Benzoate; Calcium; 1,5-Diaminopentane; N,N'-diacetylchitobiose; Magnesium; Mn2+; Co2+; Zinc; Succinate; Formate; Cold adapted KDO(2)-lipid (A); Oxalate; CO2; L-Carnitine; Cytosine; Cu2+; Cu+; O2; L-Glutamate; Cytidine; Diacetyl; Deoxyadenosine; Decanoate (n-C10:0); Dihydroxyacetone; D-Lactate; Dimethyl sulfide; Dimethyl sulfoxide; Phosphoethanolamine KDO(2)-lipid (A); D-Galacturonate; Ethanesulfonate; Ethanol; H2; Formaldehyde; Fe2+; Ferrichrome; Ferrichrome minus Fe(III); Enterochelin; Fe-enterobactin; D-Fructose; Fumarate; Sn-Glycero-3-phosphocholine; Sn-Glycero-3-phosphoethanolamine; Glycerophosphoglycerol; Sn-Glycero-3-phospho-1-inositol; Glycerophosphoserine; L-Galactonate; D Galactarate; D-Galactarate; Reduced glutathione; D-Gluconate; D-Glucarate; D-Glucuronate; Glycerol 3-phosphate; Glycine betaine; Glycerol 2-phosphate; (R)-Glycerate; Glycolate; Glycerol; Guanosine; Oxidized glutathione; Hydrogen peroxide; Guanine; Hydrogen sulfide; 3-hydroxycinnamic acid; Hexanesulfonate; L-Histidine; L-Homoserine; 4-Hydroxyphenylacetate; 3-(3-hydroxy-phenyl)propionate; Hypoxanthine; Hexanoate (n-C6:0); Taurine; L-Isoleucine; Indole; Myo-Inositol; Isethionic acid; KDO(2)-lipid IV(A); Lactose; L-Lactate; D-Mannose 6-phosphate; Two linked disacharide pentapeptide murein units (uncrosslinked, middle of chain); Two disacharide linked murein units, pentapeptide crosslinked tetrapeptide (A2pm->D-ala) (middle of chain); Two disacharide linked murein units, pentapeptide corsslinked tripeptide (A2pm->A2pm) (middle of chain); Three linked disacharide pentapeptide murein units (uncrosslinked, middle of chain); Three disacharide linked murein units (pentapeptide crosslinked tetrapeptide (A2pm->D-ala) tetrapeptide corsslinked tetrapeptide (A2pm->D-ala)) (middle of chain); Melibiose; L-Methionine; Molybdate; Undecaprenyl-diphospho-N-acetylmuramoyl-(N-acetylglucosamine)-L-ala-D-glu-meso-2,6-diaminopimeloyl-D-ala-D-ala; Undecaprenyl diphosphate; Methanesulfonate; Nitrous oxide; Nicotinate; NMN; Nitrite; Nitrate.

Boundary reactions, extracellular space, both ways: Nitric oxide; Undecaprenyl diphosphate galactose-rhamnose-mannose-abequose-acetyl; Octanoate (n-C8:0); Phenylacetaldehyde; Phenylacetic acid; (R)-Pantothenate; Propionate (n-C3:0); Phosphonate; L-Prolinylglycine; Putrescine; Pyridoxamine; Pyruvate; Quinate; Sulfate; L-Tyrosine; L-Valine; Ribitol; Spermidine; Urea; D-Ribose; Salmochelin-S4-Fe-III; Salmochelin-S4; Shikimate; Sulfite; Sulfur; Sucrose; D-tartrate; Thiamin; Thymidine; Trimethylamine; Trimethylamine N-oxide; Toluene; Trehalose; Thiosulfate; Tyramine; Uracil; Vanillin; Vanillate; Xanthine; Xanthosine; L-Xylulose.

Boundary reactions, cytosol, leaves the system: 2-Octaprenyl-6-hydroxyphenol; 4-Hydroxy-benzyl alcohol; 5'-deoxyribose; Bis-molybdopterin guanine dinucleotide; Heme O; Lipoate (protein bound).